Citrate cycle (TCA cycle) in Drosophila willistoni
Subsystem of Path2Models BMID000000141541, a genome-scale metabolic model of Drosophila willistoni. It holds 26 reactions and 40 genes.
The model assigns no subsystems; reactions are grouped by the KEGG pathway of their KEGG reaction, so a group may be only a fragment of its pathway. Arrows are two-way because the pipeline did not curate directions.

1. oxalosuccinate carboxy-lyase (2-oxoglutarate-forming) (MNXR5404_i), EC 1.1.1.41, 1.1.1.42, 4.1.1.-
   H(+) + oxalatosuccinate(3-) <-> CO(2) + 2-oxoglutarate  (intracellular)
   Genes: Idh or Idh3g or Idh3b or LOC6639889 or Idh3a

2. R00621 (MNXR59171_i), EC 1.2.4.2
   2 H(+) + 2-oxoglutarate + Thiamine diphosphate <-> CO(2) + 3-Carboxy-1-hydroxypropyl-ThPP  (intracellular)
   Genes: Nc73EF or LOC6642921

3. R03316 (MNXR59473_i), EC 1.2.4.2
   [Dihydrolipoyllysine-residue succinyltransferase] S-succinyldihydrolipoyllysine + Thiamine diphosphate <-> 3-Carboxy-1-hydroxypropyl-ThPP + Enzyme N6-(lipoyl)lysine  (intracellular)
   Genes: Nc73EF or LOC6642921

4. R03270 (MNXR59470_i), EC 1.2.4.1
   H(+) + [Dihydrolipoyllysine-residue acetyltransferase] S-acetyldihydrolipoyllysine + Thiamine diphosphate <-> 2-Hydroxyethyl-ThPP + Enzyme N6-(lipoyl)lysine  (intracellular)
   Genes: Pdhb or LOC6648400 or LOC6648399

5. pyruvate:thiamin diphosphate acetaldehydetransferase (decarboxylating) (MNXR59103_i), EC 1.2.4.1, 2.2.1.6, 4.1.1.1
   H(+) + H(+) + pyruvate + Thiamine diphosphate <-> CO(2) + 2-Hydroxyethyl-ThPP  (intracellular)
   Genes: Pdhb or LOC6648400 or LOC6648399

6. GTP:oxaloacetate carboxy-lyase (adding GTP;phosphoenolpyruvate-forming) (MNXR55831_i), EC 4.1.1.32
   H(+) + oxaloacetate + GTP <-> CO(2) + GDP(2-) + phosphoenolpyruvate  (intracellular)
   Genes: LOC6646195 or LOC6646196

7. ITP:oxaloacetate carboxy-lyase (adding ITP; phosphoenolpyruvate-forming) (MNXR57656_i), EC 4.1.1.32, 4.1.1.49
   H(+) + CO(2) + phosphoenolpyruvate + IDP <-> ITP(3-) + oxaloacetate  (intracellular)
   Genes: LOC6646195 or LOC6646196

8. Succinate:CoA ligase (IDP-forming) (MNXR59181_i), EC 6.2.1.4
   H(+) + phosphate + IDP + succinyl-CoA(5-) <-> CoA + succinate(2-) + ITP(3-)  (intracellular)
   Genes: ScsbetaA or Scsalpha2 or ScsbetaG or Scsalpha1

9. Succinate:CoA ligase (ADP-forming) (MNXR4958_i), EC 6.2.1.4, 6.2.1.5
   ADP + phosphate + succinyl-CoA(5-) <-> CoA + succinate(2-) + ATP  (intracellular)
   Genes: ScsbetaA or Scsalpha2 or ScsbetaG or Scsalpha1

10. Succinate:CoA ligase (GDP-forming) (MNXR55927_i), EC 6.2.1.4
   H(+) + CoA + succinate(2-) + GTP <-> GDP(2-) + phosphate + succinyl-CoA(5-)  (intracellular)
   Genes: ScsbetaA or Scsalpha2 or ScsbetaG or Scsalpha1

11. succinyl-CoA:enzyme N6-(dihydrolipoyl)lysine S-succinyltransferase (MNXR15076_i), EC 2.3.1.61
   dihydrolipoylprotein + succinyl-CoA(5-) <-> CoA + [Dihydrolipoyllysine-residue succinyltransferase] S-succinyldihydrolipoyllysine  (intracellular)
   Genes: LOC6648227 or LOC6645678 or Nc73EF or LOC6642921

12. 2-oxoglutarate:ferredoxin oxidoreductase (decarboxylating) (MNXR3972_i), EC 1.2.7.3
   2 H(+) + CO(2) + 2 reduced ferredoxin + succinyl-CoA(5-) <-> CoA + 2 oxidized ferredoxin + 2-oxoglutarate  (intracellular)
   Genes: LOC6648227 or LOC6645678 or Nc73EF or LOC6642921

13. Isocitrate:NAD+ oxidoreductase (decarboxylating) (MNXR31728_i), EC 1.1.1.286, 1.1.1.41
   NAD(+) + isocitrate(3-) <-> NADH(2-) + CO(2) + 2-oxoglutarate  (intracellular)
   Genes: Idh3g or Idh3b or LOC6639889 or Idh3a or Idh

14. pyruvate:ferredoxin 2-oxidoreductase (CoA-acetylating) (MNXR56605_i), EC 1.2.7.-, 1.2.7.1
   H(+) + CO(2) + reduced ferredoxin + acetyl-CoA(4-) <-> CoA + oxidized ferredoxin + pyruvate  (intracellular)
   Genes: Pdhb or LOC6645678 or muc or LOC6648400 or LOC6648399

15. Pyruvate:carbon-dioxide ligase (ADP-forming) (MNXR4112_i), EC 6.4.1.1
   pyruvate + ATP + bicarbonate <-> H(+) + oxaloacetate + ADP + phosphate  (intracellular)
   Genes: PCB

16. acetyl-CoA:oxaloacetate C-acetyltransferase [(pro-S)-carboxymethyl-forming, ADP-phosphorylating] (MNXR389_i), EC 2.3.3.8, 4.1.3.6
   CoA + citrate + ATP <-> acetyl-CoA(4-) + oxaloacetate + ADP + phosphate  (intracellular)
   Genes: ATPCL or LOC6647237 or kdn

17. acetyl-CoA:enzyme N6-(dihydrolipoyl)lysine S-acetyltransferase (MNXR15075_i), EC 2.3.1.12
   dihydrolipoylprotein + acetyl-CoA(4-) <-> CoA + [Dihydrolipoyllysine-residue acetyltransferase] S-acetyldihydrolipoyllysine  (intracellular)
   Genes: muc

18. acetyl-CoA:oxaloacetate C-acetyltransferase (thioester-hydrolysing) (MNXR1298_i), EC 2.3.3.1, 2.3.3.3, 4.1.3.7
   H2O + acetyl-CoA(4-) + oxaloacetate <-> H(+) + CoA + citrate  (intracellular)
   Genes: LOC6647237 or kdn or ATPCL

19. citrate hydro-lyase (cis-aconitate-forming) (MNXR443_i), EC 4.2.1.3, 4.2.1.4
   H2O + cis-aconitate(3-) <-> citrate  (intracellular)
   Genes: Irp-1A or LOC6646843 or mAcon2 or mAcon1 or Dwil_GK22582

20. (S)-malate:NAD+ oxidoreductase (MNXR3464_i), EC 1.1.1.299, 1.1.1.37, 1.1.1.38
   H(+) + NADH(2-) + oxaloacetate <-> NAD(+) + (S)-malate  (intracellular)
   Genes: LOC6643426 or LOC6643427 or Mdh2 or Mdh1

21. (S)-malate hydro-lyase (fumarate-forming) (MNXR2338_i), EC 4.2.1.2
   H2O + fumarate(2-) <-> (S)-malate  (intracellular)
   Genes: LOC6653017 or LOC6653016

22. enzyme N6-(dihydrolipoyl)lysine:NAD+ oxidoreductase (MNXR60456_i), EC 1.8.1.4
   H(+) + NADH(2-) + Enzyme N6-(lipoyl)lysine <-> dihydrolipoylprotein + NAD(+)  (intracellular)
   Genes: LOC6645678 or LOC6648227 or Nc73EF or LOC6642921

23. ATP:oxaloacetate carboxy-lyase (transphosphorylating;phosphoenolpyruvate-forming) (MNXR4383_i), EC 4.1.1.49
   CO(2) + ADP + phosphoenolpyruvate <-> ATP + oxaloacetate  (intracellular)
   Genes: LOC6646195 or LOC6646196

24. Succinate:ubiquinone oxidoreductase (MNXR35686_i), EC 1.3.5.1
   succinate(2-) + Ubiquinone <-> Ubiquinol + fumarate(2-)  (intracellular)
   Genes: SdhC or SdhCL or SdhB or SdhA or SdhD or SdhBL

25. Isocitrate:NADP+ oxidoreductase (MNXR35657_i), EC 1.1.1.42
   H(+) + oxalatosuccinate(3-) + NADPH <-> NADP(+) + isocitrate(3-)  (intracellular)
   Genes: Idh or Idh3g or Idh3b or LOC6639889 or Idh3a

26. isocitrate hydro-lyase (cis-aconitate-forming) (MNXR30609_i), EC 4.2.1.3
   H2O + cis-aconitate(3-) <-> isocitrate(3-)  (intracellular)
   Genes: Irp-1A or LOC6646843 or mAcon2 or mAcon1 or Dwil_GK22582